A KEGG organism pathway
Organism: Trichlorobacter lovleyi (Prokaryotes > Bacteria > Thermodesulfobacteriota > Trichlorobacter)
Projected from a reference pathway through KEGG orthologs, so not all of it need apply to this organism.

## Reactions
di-trans,poly-cis-Undecaprenyl diphosphate => di-trans,poly-cis-Undecaprenyl phosphate. di-trans,poly-cis-Undecaprenyl diphosphate + H2O <=> di-trans,poly-cis-Undecaprenyl phosphate + Orthophosphate (R05627, EC 3.6.1.27). Catalysed by undecaprenyl-diphosphatase: Glov_0524.

This pathway is Teichoic acid biosynthesis - Trichlorobacter lovleyi.
KEGG pathway glo00552
Class: Metabolism > Glycan biosynthesis and metabolism
